Gluconeogenesis in Streptococcus urinalis 2285-97

Class: Carbohydrate biosynthesis. Proteins placed by automatic annotation (unreviewed entries).

Member: glucose-6-phosphate isomerase (EC 5.3.1.9). Genes: pgi (STRUR_0165, G5KH72)
  alpha-D-glucose 6-phosphate = beta-D-fructose 6-phosphate [RHEA:11816]
Member: triose-phosphate isomerase (EC 5.3.1.1). Genes: tpiA_1 (STRUR_1485, G5KHH0)
  D-glyceraldehyde 3-phosphate = dihydroxyacetone phosphate [RHEA:18585]
Member: L-serine ammonia-lyase (EC 4.3.1.17). Genes: sdaAB (STRUR_0052, G5KGN0)
  L-serine = pyruvate + NH4(+) [RHEA:19169]
